Cysteine and methionine metabolism - Weissella viridescens
KEGG pathway wvr00270
Organism: Weissella viridescens (Prokaryotes > Bacteria > Bacilli > Weissella)
Genes are placed on KEGG's reference pathway by orthology. The organism may not use every step.
Class: Metabolism > Amino acid metabolism

Cysteine and methionine are sulfur-containing amino acids. Cysteine is synthesized from serine through different pathways in different organism groups. In bacteria and plants, cysteine is converted from serine (via acetylserine) by transfer of hydrogen sulfide. In animals, methionine-derived homocysteine is used as sulfur source and its condensation product with serine (cystathionine) is converted to cysteine. Cysteine is metabolized to pyruvate in multiple routes. Methionine is an essential amino acid, which animals cannot synthesize. In bacteria and plants, methionine is synthesized from aspartate. S-Adenosylmethionine (SAM), synthesized from methionine and ATP, is a methyl group donor in many important transfer reactions including DNA methylation for regulation of gene expression. SAM may also be used to regenerate methionine in the methionine salvage pathway.

Methionine degradation (module M00035, partly present):
1. L-Methionine => S-Adenosyl-L-methionine. Orthophosphate + Diphosphate + S-Adenosyl-L-methionine <=> ATP + L-Methionine + H2O (R00177, EC 2.5.1.6). Catalysed by S-adenosylmethionine synthetase: IE337_07400.
2. S-Adenosyl-L-methionine => S-Adenosyl-L-homocysteine. S-Adenosyl-L-methionine + DNA cytosine <=> S-Adenosyl-L-homocysteine + 5-Methylcytosine in DNA (R04858, EC 2.1.1.37). Catalysed by DNA (cytosine-5)-methyltransferase 1: dcm (IE337_01230).
3. S-Adenosyl-L-homocysteine => L-Homocysteine. Reaction R00192. No gene is listed for this step.
4. L-Serine + L-Homocysteine => L-Cystathionine. Reaction R01290. No gene is listed for this step.

Further reactions:
  5'-Methylthioadenosine => 5-Methylthio-D-ribose. 5'-Methylthioadenosine + H2O <=> Adenine + 5-Methylthio-D-ribose (R01401, EC 3.2.2.9). Catalysed by adenosylhomocysteine nucleosidase: IE337_02610.
  L-Aspartate => 4-Phospho-L-aspartate. ATP + L-Aspartate <=> ADP + 4-Phospho-L-aspartate (R00480, EC 2.7.2.4). Catalysed by aspartate kinase: IE337_04540.
  4-Phospho-L-aspartate => L-Aspartate 4-semialdehyde. L-Aspartate 4-semialdehyde + Orthophosphate + NADP+ <=> 4-Phospho-L-aspartate + NADPH + H+ (R02291, EC 1.2.1.11). Catalysed by aspartate-semialdehyde dehydrogenase: IE337_04505.
  L-Homoserine => O-Phospho-L-homoserine. ATP + L-Homoserine <=> ADP + O-Phospho-L-homoserine (R01771, EC 2.7.1.39). Catalysed by homoserine kinase: IE337_05775.
  L-Cystathionine => L-Homocysteine. L-Cystathionine + H2O <=> L-Homocysteine + Ammonia + Pyruvate (R01286, EC 4.4.1.13). Catalysed by cysteine-S-conjugate beta-lyase: IE337_07295.
  S-Adenosyl-L-homocysteine => S-Ribosyl-L-homocysteine. S-Adenosyl-L-homocysteine + H2O <=> S-Ribosyl-L-homocysteine + Adenine (R00194, EC 3.2.2.9). Catalysed by adenosylhomocysteine nucleosidase: IE337_02610.
  2-Oxobutanoate <=> (S)-2-Aminobutanoate. (S)-2-Aminobutanoate + 2-Oxoglutarate <=> 2-Oxobutanoate + L-Glutamate (R10991, EC 2.6.1.42). Catalysed by branched-chain amino acid aminotransferase: IE337_07760.
  (S)-2-Aminobutanoate => gamma-L-Glutamyl-L-2-aminobutyrate. ATP + L-Glutamate + (S)-2-Aminobutanoate <=> ADP + Orthophosphate + gamma-L-Glutamyl-L-2-aminobutyrate (R10993, EC 6.3.2.2). Catalysed by glutamate---cysteine ligase: IE337_04710.
  L-Cysteine <=> Pyruvate. L-Cysteine + H2O <=> Hydrogen sulfide + Pyruvate + Ammonia (R00782, EC 4.4.1.13). Catalysed by cysteine-S-conjugate beta-lyase: IE337_07295.
  Mercaptopyruvate => 3-Mercaptolactate. 3-Mercaptolactate + NAD+ <=> Mercaptopyruvate + NADH + H+ (R03104, EC 1.1.1.27). Catalysed by L-lactate dehydrogenase: IE337_01415, IE337_04050, IE337_04060, IE337_05140.
  L-Cystine => Thiocysteine. L-Cystine + H2O <=> Pyruvate + Ammonia + Thiocysteine (R02408, EC 4.4.1.13). Catalysed by cysteine-S-conjugate beta-lyase: IE337_07295.
